TCA cycle VIII (Chlamydia) in Ectocarpus crouaniorum
Subsystem of 16bestgem Ectocarpus crouaniorum 2c MALE, a genome-scale metabolic model of Ectocarpus crouaniorum. It holds 6 reactions and 27 genes.

- CoA + NAD+ + 2-oxoglutarate → succinyl-CoA + NADH + CO2 in the cytosol. 2-oxoglutarate dehydrogenase complex, encoded by (E_crouaniorum_2c_M_contig15_3277_1) or (E_crouaniorum_2c_M_contig4_12142_1) or (E_crouaniorum_2c_M_contig13_2595_1) or (E_crouaniorum_2c_M_contig2_5427_1).
- succinate + CoA + ATP ⇌ succinyl-CoA + ADP + phosphate in the cytosol. Succinate:CoA ligase (ADP-forming), encoded by (E_crouaniorum_2c_M_contig4_12238_1) or (E_crouaniorum_2c_M_contig46_13211_1).
- L-aspartate + 2-oxoglutarate ⇌ oxaloacetate + L-glutamate in the cytosol. L-Aspartate:2-oxoglutarate aminotransferase, encoded by (E_crouaniorum_2c_M_contig32_9905_1) or (E_crouaniorum_2c_M_contig17_3731_1) or (E_crouaniorum_2c_M_contig54_14798_1) or (E_crouaniorum_2c_M_contig34_10365_1) or (E_crouaniorum_2c_M_contig2_5326_1) or (E_crouaniorum_2c_M_contig9_17579_1).
- (S)-malate + NAD+ ⇌ oxaloacetate + NADH + H+ in the cytosol. (S)-malate:NAD+ oxidoreductase, encoded by (E_crouaniorum_2c_M_contig4_12049_1) or (E_crouaniorum_2c_M_contig31_9759_1 and E_crouaniorum_2c_M_contig11_1734_1) or (E_crouaniorum_2c_M_contig10_1329_1) or (E_crouaniorum_2c_M_contig4_11618_1) or (E_crouaniorum_2c_M_contig31_9759_1) or (E_crouaniorum_2c_M_contig11_1734_1) or (E_crouaniorum_2c_M_contig22_6544_1).
- (S)-malate ⇌ fumarate + H2O in the cytosol. (S)-Malate hydro-lyase, encoded by (E_crouaniorum_2c_M_contig13_2458_1) or (E_crouaniorum_2c_M_contig32_9901_1) or (E_crouaniorum_2c_M_contig34_10441_1) or (E_crouaniorum_2c_M_contig39_11417_1).
- an electron-transfer quinone + succinate ⇌ an electron-transfer quinol + fumarate in the cytosol. succinate dehydrogenase (ubiquinone), encoded by (E_crouaniorum_2c_M_contig16_3346_1) or (E_crouaniorum_2c_M_contig19_4624_1) or (E_crouaniorum_2c_M_contig36_10946_1) or (E_crouaniorum_2c_M_contig5_13724_1) or (E_crouaniorum_2c_M_contig2_5692_1).